Cytoskeleton organisation > plastid movement > actin filament reorganisation factor (JAC1)
Phyllostachys edulis, MapMan bin assignment (PLAZA 5.0)

Identifier: 20.5.6
Parent bin: Cytoskeleton organisation > plastid movement

Genes assigned to this bin (2):
- PH02Gene01588
- PH02Gene39076
